Pathway: Biosynthesis of various plant secondary metabolites - Agrobacterium salinitolerans
KEGG pathway asal00999
Organism: Agrobacterium salinitolerans (Prokaryotes > Bacteria > Alphaproteobacteria > Agrobacterium)
Projected from a reference pathway through KEGG orthologs, so not all of it need apply to this organism.
Only part of this genome's gene assignments is listed here.
Class: Metabolism > Biosynthesis of other secondary metabolites

## Reactions
- L-Methionine => S-Adenosyl-L-methionine. Orthophosphate + Diphosphate + S-Adenosyl-L-methionine <=> ATP + L-Methionine + H2O (R00177, EC 2.5.1.6). Catalysed by S-adenosylmethionine synthetase: metK (CFBP5507_00190).
- cis-beta-D-Glucosyl-2-hydroxycinnamate => cis-2-Hydroxycinnamate. cis-beta-D-Glucosyl-2-hydroxycinnamate + H2O <=> cis-2-Hydroxycinnamate + D-Glucose (R04998, EC 3.2.1.21). Catalysed by beta-glucosidase: CFBP5507_16900.
